Organism: Oryza sativa Kitaake
Source: MapMan bin assignment (PLAZA 5.0)

Genes assigned to this bin (3):
- OsKitaake03g113200
- OsKitaake08g098000
- OsKitaake10g043600

MapMan bin: Protein modification > phosphorylation > TKL protein kinase superfamily > receptor-like protein kinase (RLCK-XI)
Identifier: 18.4.1.41
Parent bin: Protein modification > phosphorylation > TKL protein kinase superfamily
